Transport, Outer Membrane Porin in Thermomonospora chromogena DSM 43794
Subsystem of EMBL GEMs Thermomonospora chromogena DSM 43794, a genome-scale metabolic model of Thermomonospora chromogena DSM 43794. It holds 51 reactions and 3 genes.
The model file names no subsystems; reactions are grouped by the subsystem or pathway that their identifiers have in BiGG, VMH, KEGG or MetaCyc, so a group may be only a fragment of its pathway.

1. LalaDgluMdap (tripeptide) transport via diffusion (extracellular to periplasm)
   L-alanine-D-glutamate-meso-2,6-diaminoheptanedioate [extracellular space] <-> L-alanine-D-glutamate-meso-2,6-diaminoheptanedioate [periplasm]

2. LalaDgluMdapDala (pentapeptide) transport via diffusion (extracellular to periplasm)
   L-alanine-D-glutamate-meso-2,6-diaminoheptanedioate-D-alanine [extracellular space] <-> L-alanine-D-glutamate-meso-2,6-diaminoheptanedioate-D-alanine [periplasm]

3. N-Acetyl-D-glucosamine transport via diffusion (extracellular to periplasm)
   N-Acetyl-D-glucosamine [extracellular space] <-> N-Acetyl-D-glucosamine [periplasm]

4. AMP transport via diffusion (extracellular to periplasm)
   AMP [extracellular space] <-> AMP [periplasm]

5. GlcNAc-anhMurNAc transport via diffusion (extracellular to periplasm)
   N-Acetyl-D-glucosamine(anhydrous)N-Acetylmuramic acid [extracellular space] <-> N-Acetyl-D-glucosamine(anhydrous)N-Acetylmuramic acid [periplasm]

6. L-arginine transport via diffusion (extracellular to periplasm)
   L-Arginine [extracellular space] <-> L-Arginine [periplasm]

7. Arsenite transport via diffusion (extracellular to periplasm)
   Arsenite [extracellular space] <-> Arsenite [periplasm]

8. Butanesulfonate transport via diffusion (extracellular to periplasm)
   Butanesulfonate [extracellular space] <-> Butanesulfonate [periplasm]

9. Calcium (Ca+2) transport via diffusion (extracellular to periplasm), EC 3.6.3.8
   Calcium [extracellular space] <-> Calcium [periplasm]

10. Cadmium (Cd+2) transport via diffusion (extracellular to periplasm)
   Cadmium [extracellular space] <-> Cadmium [periplasm]

11. Choline transport via diffusion (extracellular to periplasm)
   Choline [extracellular space] <-> Choline [periplasm]

12. Citrate transport via diffusion (extracellular to periplasm)
   Citrate [extracellular space] <-> Citrate [periplasm]

13. CMP transport via diffusion (extracellular to periplasm)
   CMP [extracellular space] <-> CMP [periplasm]

14. L-carnitine transport via diffusion (extracellular to periplasm)
   L-Carnitine [extracellular space] <-> L-Carnitine [periplasm]

15. D-Alanine transport via diffusion (extracellular to periplasm)
   D-Alanine [extracellular space] <-> D-Alanine [periplasm]

16. DAMP transport via diffusion (extracellular to periplasm)
   DAMP [extracellular space] <-> DAMP [periplasm]

17. D-arabinose transport via diffusion (extracellular to periplasm)
   D Arabinose [extracellular space] <-> D Arabinose [periplasm]
   Genes: WP_093262962.1

18. DCMP transport via diffusion (extracellular to periplasm)
   DCMP [extracellular space] <-> DCMP [periplasm]

19. DGMP transport via diffusion (extracellular to periplasm)
   DGMP [extracellular space] <-> DGMP [periplasm]

20. Deoxyguanosine transport via diffusion (extracellular to periplasm)
   Deoxyguanosine [extracellular space] <-> Deoxyguanosine [periplasm]

21. DTMP transport via diffusion (extracellular to periplasm)
   DTMP [extracellular space] <-> DTMP [periplasm]

22. Ethanesulfonate transport via diffusion (extracellular to periplasm)
   Ethanesulfonate [extracellular space] <-> Ethanesulfonate [periplasm]

23. Iron (II) transport via diffusion (extracellular to periplasm)
   Fe2+ [extracellular space] <-> Fe2+ [periplasm]

24. Glycine betaine transport via diffusion (extracellular to periplasm)
   Glycine betaine [extracellular space] <-> Glycine betaine [periplasm]

25. GMP transport via diffusion (extracellular to periplasm)
   GMP [extracellular space] <-> GMP [periplasm]

26. Guanosine transport via diffusion (extracellular to periplasm)
   Guanosine [extracellular space] <-> Guanosine [periplasm]

27. H2O transport via diffusion (extracellular to periplasm)
   H2O [extracellular space] <-> H2O [periplasm]
   Genes: WP_093259298.1 or WP_093260356.1 (can also be spontaneous)

28. IMP transport via diffusion (extracellular to periplasm)
   IMP [extracellular space] <-> IMP [periplasm]

29. Isethionate transport via diffusion (extracellular to periplasm)
   Isethionic acid [extracellular space] <-> Isethionic acid [periplasm]

30. L-leucine transport via diffusion (extracellular to periplasm)
   L-Leucine [extracellular space] <-> L-Leucine [periplasm]

31. L-lactate transport via diffusion (extracellular to periplasm)
   L-Lactate [extracellular space] <-> L-Lactate [periplasm]

32. Manganese (Mn+2) transport via diffusion (extracellular to periplasm)
   Mn2+ [extracellular space] <-> Mn2+ [periplasm]

33. Methanesulfonate transport via diffusion (extracellular to periplasm)
   Methanesulfonate [extracellular space] <-> Methanesulfonate [periplasm]

34. Ammonia transport via diffusion (extracellular to periplasm)
   Ammonium [extracellular space] <-> Ammonium [periplasm]
   Genes: none (spontaneous)

35. Nitrate transport via diffusion (extracellular to periplasm)
   Nitrate [extracellular space] <-> Nitrate [periplasm]

36. L-Prolinylglycine transport via diffusion (extracellular to periplasm)
   L-Prolinylglycine [extracellular space] <-> L-Prolinylglycine [periplasm]

37. Putrescine transport via diffusion (extracellular to periplasm)
   Putrescine [extracellular space] <-> Putrescine [periplasm]

38. Raffinose transport transport via diffusion extracellular to periplasm
   Raffinose [extracellular space] <-> Raffinose [periplasm]
   Genes: WP_093262962.1

39. Ribose transport via diffusion (extracellular to periplasm)
   D-Ribose [extracellular space] <-> D-Ribose [periplasm]

40. Salicin transport transport via diffusion extracellular to periplasm
   Salicin [extracellular space] <-> Salicin [periplasm]
   Genes: WP_093262962.1

41. L-serine transport via diffusion (extracellular to periplasm)
   L-Serine [extracellular space] <-> L-Serine [periplasm]

42. Spermidine transport via diffusion (extracellular to periplasm)
   Spermidine [extracellular space] <-> Spermidine [periplasm]

43. Sulfoaceate transport via diffusion (extracellular to periplasm)
   Sulfoacetate [extracellular space] <-> Sulfoacetate [periplasm]

44. D-tartrate transport via diffusion (extracellular to periplasm)
   D-tartrate [extracellular space] <-> D-tartrate [periplasm]

45. Thymidine transport via diffusion (extracellular to periplasm)
   Thymidine [extracellular space] <-> Thymidine [periplasm]

46. UMP transport via diffusion (extracellular to periplasm)
   UMP [extracellular space] <-> UMP [periplasm]

47. Uracil transport via diffusion (extracellular to periplasm)
   Uracil [extracellular space] <-> Uracil [periplasm]

48. XMP transport via diffusion (extracellular to periplasm)
   Xanthosine 5'-phosphate [extracellular space] <-> Xanthosine 5'-phosphate [periplasm]

49. Xanthosine transport via diffusion (extracellular to periplasm)
   Xanthosine [extracellular space] <-> Xanthosine [periplasm]

50. D-xylose transport via diffusion (extracellular to periplasm)
   D-Xylose [extracellular space] <-> D-Xylose [periplasm]

51. L-xylulose transport via diffusion (extracellular to periplasm)
   L-Xylulose [extracellular space] <-> L-Xylulose [periplasm]